SRMS: predicted functional interactions
Reactome functional interaction network. Organism: Homo sapiens.

SRMS has a predicted functional interaction (classifier score) with BLK (0.92).